# Lipid metabolism > glycerolipid biosynthesis > phosphatidylglycerol > phosphatidylglycerophosphate phosphatase (PGPP)

Organism: Sequoiadendron giganteum
Source: MapMan bin assignment (PLAZA 5.0)

Genes assigned to this bin (1):
- SEGI_36348

Identifier: 5.2.7.3
Parent bin: Lipid metabolism > glycerolipid biosynthesis > phosphatidylglycerol
